# Ubiquitin mediated proteolysis - Drosophila simulans
KEGG pathway dsi04120
Organism: Drosophila simulans (Eukaryotes > Animals > Insects > Diptera)
Genes are placed on KEGG's reference pathway by orthology. The organism may not use every step.
Class: Genetic Information Processing > Folding, sorting and degradation

[Genes]
* Dsim_GD12014 (Dsimw501_GD12014): uncharacterized protein [K02927]
* Dsim_GD28872 (Dsimw501_GD28872): uncharacterized protein [K02927]
* Dsim_GD23696 (Dsimw501_GD23696): uncharacterized protein [K02977]
* Dsim_GD10057 (Dsimw501_GD10057): uncharacterized protein [K03178; EC 6.2.1.45]
* Dsim_GD20565 (Dsimw501_GD20565): uncharacterized protein [K10684; EC 6.2.1.45]
* Dsim_GD13019 (Dsimw501_GD13019): uncharacterized protein [K10685; EC 6.2.1.45]
* Dsim_GD10991 (Dsimw501_GD10991): uncharacterized protein [K10686; EC 6.2.1.64]
* Dsim_GD19645 (Dsimw501_GD19645): uncharacterized protein [K10573; EC 2.3.2.23]
* Dsim_GD14382 (Dsimw501_GD14382): uncharacterized protein, isoform A [K06688; EC 2.3.2.23]
* Dsim_GD20402 (Dsimw501_GD20402): uncharacterized protein [K06689; EC 2.3.2.23]
* Dsim_GD13323 (Dsimw501_GD13323): uncharacterized protein, isoform B [K06689; EC 2.3.2.23]
* Dsim_GD22227 (Dsimw501_GD22227): uncharacterized protein [K20217; EC 2.3.2.23]
* Dsim_GD23095 (Dsimw501_GD23095): uncharacterized protein [K20217; EC 2.3.2.23]
* Dsim_GD17077 (Dsimw501_GD17077): uncharacterized protein [K20217; EC 2.3.2.23]
* Dsim_GD11958 (Dsimw501_GD11958): uncharacterized protein, isoform A [K10575; EC 2.3.2.23]
* Dsim_GD20475 (Dsimw501_GD20475): uncharacterized protein [K10575; EC 2.3.2.23]
* Dsim_GD24840 (Dsimw501_GD24840): uncharacterized protein [K04555; EC 2.3.2.23]
* Dsim_GD16131 (Dsimw501_GD16131): uncharacterized protein, isoform B [K10576; EC 2.3.2.23]
* Dsim_GD20607 (Dsimw501_GD20607): uncharacterized protein [K10576; EC 2.3.2.23]
* Dsim_GD22953 (Dsimw501_GD22953): uncharacterized protein [K10577]
* Dsim_GD20228 (Dsimw501_GD20228): uncharacterized protein [K04554; EC 2.3.2.23]
* Dsim_GD14207 (Dsimw501_GD14207): uncharacterized protein [K04649; EC 2.3.2.23]
* Dsim_GD25436 (Dsimw501_GD25436): uncharacterized protein [K04552; EC 2.3.2.23]
* Dsim_GD17512 (Dsimw501_GD17512): uncharacterized protein, isoform A [K04552; EC 2.3.2.23]
* Dsim_GD19477 (Dsimw501_GD19477): uncharacterized protein [K04552; EC 2.3.2.23]
* Dsim_GD13222 (Dsimw501_GD13222): uncharacterized protein [K04552; EC 2.3.2.23]
* Dsim_GD13010 (Dsimw501_GD13010): uncharacterized protein, isoform B [K10579; EC 2.3.2.34]
* Dsim_GD21999 (Dsimw501_GD21999): uncharacterized protein [K10580; EC 2.3.2.23]
* Dsim_GD17149 (Dsimw501_GD17149): uncharacterized protein, isoform B [K10580; EC 2.3.2.23]
* Dsim_GD18366 (Dsimw501_GD18366): uncharacterized protein, isoform B [K10581; EC 2.3.2.24]
* Dsim_GD16376 (Dsimw501_GD16376): uncharacterized protein, isoform A [K10582; EC 2.3.2.23]
* Dsim_GD22508 (Dsimw501_GD22508): uncharacterized protein [K10582; EC 2.3.2.23]
* Dsim_GD17538 (Dsimw501_GD17538): uncharacterized protein [K10582; EC 2.3.2.23]
* Dsim_GD12552 (Dsimw501_GD12552): uncharacterized protein, isoform D [K02207; EC 2.3.2.23]
* Dsim_GD17343 (Dsimw501_GD17343): uncharacterized protein [K10583; EC 2.3.2.23]
* Dsim_GD10753 (Dsimw501_GD10753): uncharacterized protein, isoform A [K10688; EC 2.3.2.23, 2.3.2.25]
* Dsim_GD20723 (Dsimw501_GD20723): uncharacterized protein, isoform B [K10586; EC 2.3.2.23]
* Dsim_GD12813 (Dsimw501_GD12813): uncharacterized protein [K10587; EC 2.3.2.26]
* Dsim_GD14147 (Dsimw501_GD14147): uncharacterized protein, isoform B [K10588; EC 2.3.2.26]
* Dsim_GD11844 (Dsimw501_GD11844): uncharacterized protein [K10589; EC 2.3.2.26]
* Dsim_GD11296 (Dsimw501_GD11296): uncharacterized protein [K04678; EC 2.3.2.26]
* Dsim_GD23128 (Dsimw501_GD23128): uncharacterized protein [K05633; EC 2.3.2.26]
* Dsim_GD19654 (Dsimw501_GD19654): uncharacterized protein [K10590; EC 2.3.2.26]
* Dsim_GD14716 (Dsimw501_GD14716): uncharacterized protein, isoform O [K10591; EC 2.3.2.26]
* Dsim_GD17230 (Dsimw501_GD17230): uncharacterized protein [K10592; EC 2.3.2.26]
* Dsim_hyd (Dsimw501_GD20770): hyd [K10593; EC 2.3.2.26]
* Dsim_GD17489 (Dsimw501_GD17489): uncharacterized protein [K10595; EC 2.3.2.26]
* Dsim_GD13608 (Dsimw501_GD13608): uncharacterized protein, isoform C [K10615; EC 2.3.2.26]
* Dsim_GD23424 (Dsimw501_GD23424): uncharacterized protein [K10596; EC 2.3.2.27]
* Dsim_GD22092 (Dsimw501_GD22092): uncharacterized protein, isoform A [K10597; EC 2.3.2.27]
* Dsim_CHIP (Dsimw501_GD23704): CHIP [K09561; EC 2.3.2.27]
* Dsim_GD15224 (Dsimw501_GD15224): uncharacterized protein [K10598; EC 5.2.1.8]
* Dsim_GD25391 (Dsimw501_GD25391): uncharacterized protein [K10599; EC 2.3.2.27]
* Dsim_GD17101 (Dsimw501_GD17101): uncharacterized protein [K10600; EC 2.3.2.27]
* Dsim_GD14094 (Dsimw501_GD14094): uncharacterized protein [K04707; EC 2.3.2.27]
* Dsim_GD12138 (Dsimw501_GD12138): uncharacterized protein, isoform B [K04556; EC 2.3.2.31]
* Dsim_GD14671 (Dsimw501_GD14671): uncharacterized protein, isoform B [K04506; EC 2.3.2.27]
* Dsim_GD14672 (Dsimw501_GD14672): uncharacterized protein [K04506; EC 2.3.2.27]
* Dsim_GD16124 (Dsimw501_GD16124): uncharacterized protein [K03175; EC 2.3.2.27]
* Dsim_GD22576 (Dsimw501_GD22576): uncharacterized protein, isoform A [K10144; EC 2.3.2.27]
* Dsim_GD25587 (Dsimw501_GD25587): uncharacterized protein [K16060]
* Dsim_GD12518 (Dsimw501_GD12518): uncharacterized protein, isoform A [K16061]
* Dsim_GD10632 (Dsimw501_GD10632): uncharacterized protein, isoform E [K04706; EC 2.3.2.-]
* Dsim_GD21603 (Dsimw501_GD21603): uncharacterized protein [K10601; EC 2.3.2.27]
* Dsim_GD20739 (Dsimw501_GD20739): uncharacterized protein [K10606; EC 2.3.2.27]
* Dsim_GD16520 (Dsimw501_GD16520): uncharacterized protein [K03868; EC 2.3.2.32]
* Dsim_GD11014 (Dsimw501_GD11014): uncharacterized protein [K03868; EC 2.3.2.32]
* Dsim_GD10516 (Dsimw501_GD10516): uncharacterized protein [K03347]
* Dsim_GD12683 (Dsimw501_GD12683): uncharacterized protein [K03347]
* Dsim_GD16521 (Dsimw501_GD16521): uncharacterized protein, isoform A [K03094]
* Dsim_GD17469 (Dsimw501_GD17469): uncharacterized protein [K03094]
* Dsim_GD25046 (Dsimw501_GD25046): uncharacterized protein [K03094]
* Dsim_GD25016 (Dsimw501_GD25016): uncharacterized protein [K03094]
* Dsim_GD25859 (Dsimw501_GD25859): uncharacterized protein [K03094]
* Dsim_GD29572 (Dsimw501_GD29572): uncharacterized protein [K03094]
* Dsim_GD20006 (Dsimw501_GD20006): uncharacterized protein [K03362]
* Dsim_GD19685 (Dsimw501_GD19685): uncharacterized protein [K03875]
* Dsim_GD13273 (Dsimw501_GD13273): uncharacterized protein, isoform A [K10260]
* Dsim_GD24329 (Dsimw501_GD24329): uncharacterized protein, isoform A [K03870]
* Dsim_GD25320 (Dsimw501_GD25320): uncharacterized protein [K03872]
* Dsim_GD20055 (Dsimw501_GD20055): uncharacterized protein [K03873]
* Dsim_GD10785 (Dsimw501_GD10785): uncharacterized protein [K03871]
* Dsim_GD21965 (Dsimw501_GD21965): uncharacterized protein, isoform C [K03869]
* Dsim_GD20252 (Dsimw501_GD20252): uncharacterized protein, isoform A [K10456]
* Dsim_GD14882 (Dsimw501_GD14882): uncharacterized protein, isoform C [K07868]
* Dsim_GD27026 (Dsimw501_GD27026): uncharacterized protein [K10609]
* Dsim_GD18880 (Dsimw501_GD18880): uncharacterized protein [K10610]
* Dsim_GD22208 (Dsimw501_GD22208): uncharacterized protein, isoform A [K10571]
* Dsim_GD25891 (Dsimw501_GD25891): uncharacterized protein [K10611]
* Dsim_GD17999 (Dsimw501_GD17999): uncharacterized protein [K10612]
* Dsim_GD22391 (Dsimw501_GD22391): uncharacterized protein [K03358]
* Dsim_GD11818 (Dsimw501_GD11818): uncharacterized protein [K03349]
* Dsim_GD24052 (Dsimw501_GD24052): uncharacterized protein [K03363]
* Dsim_GD16281 (Dsimw501_GD16281): uncharacterized protein, isoform A [K03364]
* Dsim_GD28902 (Dsimw501_GD28902): uncharacterized protein [K03364]
* Dsim_GD15798 (Dsimw501_GD15798): uncharacterized protein [K03348]
* Dsim_GD13080 (Dsimw501_GD13080): uncharacterized protein [K03350]
* Dsim_GD16927 (Dsimw501_GD16927): uncharacterized protein, isoform A [K03351]
* Dsim_GD13787 (Dsimw501_GD13787): uncharacterized protein [K03352]
* Dsim_GD21010 (Dsimw501_GD21010): uncharacterized protein [K03353]
* Dsim_GD16808 (Dsimw501_GD16808): uncharacterized protein [K03354]
* Dsim_GD24259 (Dsimw501_GD24259): uncharacterized protein [K03355]
* Dsim_GD25470 (Dsimw501_GD25470): uncharacterized protein [K03357]
* Dsim_GD25437 (Dsimw501_GD25437): uncharacterized protein [K12456]
* Dsim_GD10298 (Dsimw501_GD10298): uncharacterized protein [K25228]
